Organism: Paraburkholderia lacunae. Proteins placed by automatic annotation (unreviewed entries).

Member: glucose-1-phosphate adenylyltransferase (EC 2.7.7.27). Genes: glgC (DLM46_17195, A0A370N7R4)
  alpha-D-glucose 1-phosphate + ATP + H(+) = ADP-alpha-D-glucose + diphosphate [RHEA:12120]
Member: starch synthase (EC 2.4.1.21). Genes: glgA (DLM46_17200, A0A370N7G0)
  [(1->4)-alpha-D-glucosyl](n) + ADP-alpha-D-glucose = [(1->4)-alpha-D-glucosyl](n+1) + ADP + H(+) [RHEA:18189]
Other members. Genes: glgB (DLM46_24625, A0A370N401)

Pathway: glycogen biosynthesis (glycan biosynthesis) in Paraburkholderia lacunae.
